MapMan bin: Protein homeostasis > proteolysis > serine-type peptidase activities
Species: Chenopodium quinoa
Database: MapMan bin assignment (PLAZA 5.0)
Identifier: 19.4.2
Parent bin: Protein homeostasis > proteolysis
Child terms with annotated genes: Protein homeostasis > proteolysis > serine-type peptidase activities > S8-class protease (subtilisin) families (54); Protein homeostasis > proteolysis > serine-type peptidase activities > S9-class plastidial glutamyl peptidase (CGEP) (2); Protein homeostasis > proteolysis > serine-type peptidase activities > S10-class serine carboxypeptidase (SCPL) (70); Protein homeostasis > proteolysis > serine-type peptidase activities > S1-class protease (Deg) (25); Protein homeostasis > proteolysis > serine-type peptidase activities > S16-class protease (LON) (10); Protein homeostasis > proteolysis > serine-type peptidase activities > S49-class plastidial protease (SppA) (3); Protein homeostasis > proteolysis > serine-type peptidase activities > S54-class protease (RBL)) (27); Protein homeostasis > proteolysis > serine-type peptidase activities > S28-class serine carboxypeptidase (10); Protein homeostasis > proteolysis > serine-type peptidase activities > mitochondrion Clp-type protease complex (8); Protein homeostasis > proteolysis > serine-type peptidase activities > chloroplast Clp-type protease complex (29)

Protein homeostasis > proteolysis > serine-type peptidase activities > S8-class protease (subtilisin) families (54):
AUR62001419, AUR62001458, AUR62001461, AUR62004277, AUR62010056, AUR62010685, AUR62010686, AUR62010981, AUR62012755, AUR62013881, AUR62015965, AUR62016050, AUR62016076, AUR62017197, AUR62020052, AUR62020065, AUR62021256, AUR62021344, AUR62021490, AUR62025255, AUR62028929, AUR62033379, AUR62038278, LOC110681827, LOC110682389,
LOC110684400, LOC110684401, LOC110684439, LOC110685377, LOC110689702, LOC110690652, LOC110692301, LOC110694640, LOC110695544, LOC110696927, LOC110703614, LOC110705813, LOC110710373, LOC110714470, LOC110715705, LOC110721694, LOC110721899, LOC110724406, LOC110728023, LOC110728832, LOC110729648, LOC110729757, LOC110730296, LOC110731146, LOC110732418,
LOC110735195, LOC110735197, LOC110739366, LOC110740319

Protein homeostasis > proteolysis > serine-type peptidase activities > S9-class plastidial glutamyl peptidase (CGEP) (2):
- LOC110733042 (probable glutamyl endopeptidase, chloroplastic)
- LOC110734295 (probable glutamyl endopeptidase, chloroplastic)

Protein homeostasis > proteolysis > serine-type peptidase activities > S10-class serine carboxypeptidase (SCPL) (70):
AUR62002474, AUR62002478, AUR62002479, AUR62004142, AUR62008079, AUR62009422, AUR62013703, AUR62014943, AUR62016248, AUR62018370, AUR62018371, AUR62020184, AUR62021773, AUR62023100, AUR62023715, AUR62026782, AUR62026784, AUR62028852, AUR62030107, AUR62030108, AUR62030291, AUR62030862, AUR62032975, AUR62033718, AUR62033826,
AUR62034772, AUR62035372, AUR62035756, AUR62037599, AUR62038052, AUR62038053, AUR62038054, AUR62038178, AUR62038180, AUR62038204, AUR62038672, AUR62038989, AUR62041306, AUR62043150, LOC110683742, LOC110683744, LOC110684000, LOC110688574, LOC110693567, LOC110694414, LOC110699691, LOC110700499, LOC110701082, LOC110702086, LOC110702087,
LOC110706304, LOC110706307, LOC110706847, LOC110709165, LOC110710334, LOC110710352, LOC110710568, LOC110711796, LOC110712689, LOC110715706, LOC110716267, LOC110721900, LOC110725794, LOC110725795, LOC110727540, LOC110728393, LOC110730912, LOC110735109, LOC110736409, LOC110739990

Protein homeostasis > proteolysis > serine-type peptidase activities > S1-class protease (Deg) (25):
- AUR62005185
- AUR62008262
- AUR62023190
- AUR62031021
- AUR62031022
- AUR62031023
- AUR62031024
- AUR62034399
- AUR62037928
- AUR62043492
- LOC110682878 (protease Do-like 1, chloroplastic)
- LOC110684864 (protease Do-like 1, chloroplastic)
- LOC110693646 (glyoxysomal processing protease, glyoxysomal-like)
- LOC110697817 (protease Do-like 2, chloroplastic)
- LOC110700438 (protease Do-like 9)
- LOC110700439 (protease Do-like 9)
- LOC110701029 (protease Do-like 10, mitochondrial)
- LOC110706413 (protease Do-like 5, chloroplastic)
- LOC110706939 (glyoxysomal processing protease, glyoxysomal-like)
- LOC110709947 (protease Do-like 2, chloroplastic)
- LOC110720327 (protease Do-like 7)
- LOC110728539 (protease Do-like 5, chloroplastic)
- LOC110730403 (protease Do-like 8, chloroplastic)
- LOC110736358 (protease Do-like 10, mitochondrial)
- LOC110736872 (putative protease Do-like 14)

Protein homeostasis > proteolysis > serine-type peptidase activities > S16-class protease (LON) (10):
- LOC110736501 (lon protease homolog 1, mitochondrial-like)
- LOC110696231 (uncharacterized LOC110696231)
- LOC110700641 (LON peptidase N-terminal domain and RING finger protein 1-like)
- LOC110730254 (lon protease homolog 2, peroxisomal-like)
- LOC110705539 (uncharacterized LOC110705539)
- LOC110723302 (lon protease 2-like)
- LOC110726406 (LON peptidase N-terminal domain and RING finger protein 1-like)
- LOC110696235 (uncharacterized LOC110696235)
- LOC110732456 (lon protease homolog 2, peroxisomal)
- LOC110701180 (lon protease homolog 1, mitochondrial-like)

Protein homeostasis > proteolysis > serine-type peptidase activities > S49-class plastidial protease (SppA) (3):
AUR62036912, AUR62032156, LOC110730645

Protein homeostasis > proteolysis > serine-type peptidase activities > S54-class protease (RBL)) (27):
AUR62001774 AUR62008968 AUR62010638 AUR62014269 AUR62016016 AUR62016354 AUR62023016 AUR62036295 LOC110682780 LOC110684049 LOC110696513 LOC110698970 LOC110702492 LOC110703636 LOC110705623 LOC110710670 LOC110711713 LOC110714185 LOC110717823 LOC110721645 LOC110722211 LOC110724838 LOC110725051 LOC110726310 LOC110729495
LOC110738794 LOC110739841

Protein homeostasis > proteolysis > serine-type peptidase activities > S28-class serine carboxypeptidase (10):
AUR62028495 AUR62029380 AUR62032978 AUR62034256 LOC110685887 LOC110686170 LOC110696500 LOC110708214 LOC110722493 LOC110729991

Protein homeostasis > proteolysis > serine-type peptidase activities > mitochondrion Clp-type protease complex (8):
- AUR62010522
- AUR62013399
- AUR62019403
- AUR62038550
- LOC110688175 (CLP protease regulatory subunit CLPX2, mitochondrial-like)
- LOC110702581 (ATP-dependent Clp protease proteolytic subunit-related protein 2, chloroplastic-like)
- LOC110706895 (CLP protease regulatory subunit CLPX2, mitochondrial-like)
- LOC110728634 (CLP protease regulatory subunit CLPX1, mitochondrial-like)

Protein homeostasis > proteolysis > serine-type peptidase activities > chloroplast Clp-type protease complex (29):
- AUR62005204
- AUR62010525
- AUR62011204
- AUR62016099
- AUR62023207
- AUR62023253
- AUR62027320
- AUR62034768
- AUR62035047
- AUR62035268
- AUR62038089
- LOC110684003 (ATP-dependent Clp protease ATP-binding subunit ClpA homolog CD4B, chloroplastic-like)
- LOC110684004 (ATP-dependent Clp protease ATP-binding subunit ClpA homolog CD4B, chloroplastic)
- LOC110684732 (clp protease adapter protein ClpF, chloroplastic-like)
- LOC110688427 (ATP-dependent Clp protease proteolytic subunit 6, chloroplastic-like)
- LOC110690249 (ATP-dependent Clp protease ATP-binding subunit CLPT1, chloroplastic-like)
- LOC110692173 (ATP-dependent Clp protease proteolytic subunit-related protein 1, chloroplastic-like)
- LOC110692643 (ATP-dependent Clp protease proteolytic subunit-related protein 1, chloroplastic-like)
- LOC110698487 (ATP-dependent Clp protease proteolytic subunit 6, chloroplastic-like)
- LOC110701172 (ATP-dependent Clp protease proteolytic subunit 5, chloroplastic-like)
- LOC110702576 (ATP-dependent Clp protease ATP-binding subunit CLPT2, chloroplastic-like)
- LOC110705063 (ATP-dependent Clp protease proteolytic subunit 6, chloroplastic-like)
- LOC110719815 (ATP-dependent Clp protease adapter protein CLPS1, chloroplastic-like)
- LOC110725563 (ATP-dependent Clp protease ATP-binding subunit ClpA homolog, chloroplastic-like)
- LOC110730299 (ATP-dependent Clp protease proteolytic subunit-related protein 4, chloroplastic-like)
- LOC110732414 (ATP-dependent Clp protease proteolytic subunit-related protein 4, chloroplastic-like)
- LOC110732678 (ATP-dependent Clp protease proteolytic subunit 4, chloroplastic-like)
- LOC110736492 (ATP-dependent Clp protease proteolytic subunit 5, chloroplastic-like)
- LOC110736856 (ATP-dependent Clp protease proteolytic subunit-related protein 3, chloroplastic-like)
